A KEGG organism pathway
Organism: Corynebacterium kefirresidentii (Prokaryotes > Bacteria > Actinomycetota > Corynebacterium)
Projected from a reference pathway through KEGG orthologs, so not all of it need apply to this organism.

[Reaction sequence 1]
1. L-Glutamyl-tRNA(Glu) => (S)-4-Amino-5-oxopentanoate. L-Glutamyl-tRNA(Glu) + NADPH + H+ <=> (S)-4-Amino-5-oxopentanoate + tRNA(Glu) + NADP+ (R04109, EC 1.2.1.70). Catalysed by glutamyl-tRNA reductase: I6I12_11355.
2. (S)-4-Amino-5-oxopentanoate => 5-Aminolevulinate. 5-Aminolevulinate <=> (S)-4-Amino-5-oxopentanoate (R02272, EC 5.4.3.8). Catalysed by glutamate-1-semialdehyde 2,1-aminomutase: hemL (I6I12_11300).
3. 5-Aminolevulinate => Porphobilinogen. 2 5-Aminolevulinate <=> Porphobilinogen + 2 H2O (R00036, EC 4.2.1.24). Catalysed by porphobilinogen synthase: hemB (I6I12_11340).
4. Porphobilinogen => Hydroxymethylbilane. 4 Porphobilinogen + H2O <=> Hydroxymethylbilane + 4 Ammonia (R00084, EC 2.5.1.61). Catalysed by hydroxymethylbilane synthase: hemC (I6I12_11350).
5. Hydroxymethylbilane => Uroporphyrinogen III. Hydroxymethylbilane <=> Uroporphyrinogen III + H2O (R03165, EC 4.2.1.75). Catalysed by uroporphyrinogen III methyltransferase / synthase: I6I12_11345.
6. Uroporphyrinogen III => Coproporphyrinogen III. Uroporphyrinogen III <=> Coproporphyrinogen III + 4 CO2 (R03197, EC 4.1.1.37). Catalysed by uroporphyrinogen decarboxylase: hemE (I6I12_11325).
7. Coproporphyrinogen III => Coproporphyrin III. Coproporphyrinogen III + 3 Oxygen <=> Coproporphyrin III + 3 Hydrogen peroxide (R04178, EC 1.3.3.15). Catalysed by protoporphyrinogen/coproporphyrinogen III oxidase: I6I12_11320.
8. Coproporphyrin III => Fe-coproporphyrin III. Fe-coproporphyrin III + 2 H+ <=> Coproporphyrin III + Fe2+ (R11329, EC 4.99.1.9). Catalysed by protoporphyrin/coproporphyrin ferrochelatase: I6I12_06600.
9. Fe-coproporphyrin III => Heme. Fe-coproporphyrin III + 2 Hydrogen peroxide <=> Heme + 2 CO2 + 4 H2O (R11522, EC 1.3.98.5). Catalysed by hydrogen peroxide-dependent heme synthase: I6I12_05965.

[Reaction sequence 2 (genes listed for only part of it)]
1. L-Glutamate => L-Glutamyl-tRNA(Glu). tRNA(Glu) + L-Glutamate + ATP <=> L-Glutamyl-tRNA(Glu) + Diphosphate + AMP (R05578, EC 6.1.1.17). Catalysed by glutamyl-tRNA synthetase: I6I12_07450, gluQRS (I6I12_11870).
2. L-Glutamyl-tRNA(Glu) => (S)-4-Amino-5-oxopentanoate. Reaction R04109 (I6I12_11355), as in step 1 of reaction sequence 1.
3. (S)-4-Amino-5-oxopentanoate => 5-Aminolevulinate. Reaction R02272 (hemL), as in step 2 of reaction sequence 1.
4. 5-Aminolevulinate => Porphobilinogen. Reaction R00036 (hemB), as in step 3 of reaction sequence 1.
5. Porphobilinogen => Hydroxymethylbilane. Reaction R00084 (hemC), as in step 4 of reaction sequence 1.
6. Hydroxymethylbilane => Uroporphyrinogen III. Reaction R03165 (I6I12_11345), as in step 5 of reaction sequence 1.
7. Uroporphyrinogen III => Coproporphyrinogen III. Reaction R03197 (hemE), as in step 6 of reaction sequence 1.
8. Coproporphyrinogen III => Protoporphyrinogen IX. Reaction R03220 or R06895. No gene is listed for this step.
9. Protoporphyrinogen IX => Protoporphyrin. Protoporphyrinogen IX + 3 Oxygen <=> Protoporphyrin + 3 Hydrogen peroxide (R03222, EC 1.3.3.4). Catalysed by protoporphyrinogen/coproporphyrinogen III oxidase: I6I12_11320.
10. Protoporphyrin => Heme. Protoporphyrin + Fe2+ <=> Heme + 2 H+ (R00310, EC 4.98.1.1). Catalysed by protoporphyrin/coproporphyrin ferrochelatase: I6I12_06600.

[Further reactions]
  Uroporphyrinogen III => Precorrin 2. 2 S-Adenosyl-L-methionine + Uroporphyrinogen III <=> 2 S-Adenosyl-L-homocysteine + Precorrin 2 (R03194, EC 2.1.1.107). Catalysed by uroporphyrin-III C-methyltransferase: cobA (I6I12_09765); uroporphyrinogen III methyltransferase / synthase: I6I12_11345.
  Precorrin 3A => Precorrin 3B. Precorrin 3A + Oxygen + NADH + H+ <=> Precorrin 3B + NAD+ + H2O (R05217, EC 1.14.13.83). Catalysed by precorrin-3B synthase: I6I12_06765.
  Dimethylbenzimidazole => N1-(5-Phospho-alpha-D-ribosyl)-5,6-dimethylbenzimidazole. Nicotinate D-ribonucleotide + Dimethylbenzimidazole <=> Nicotinate + N1-(5-Phospho-alpha-D-ribosyl)-5,6-dimethylbenzimidazole + H+ (R04148, EC 2.4.2.21). Catalysed by nicotinate-nucleotide--dimethylbenzimidazole phosphoribosyltransferase: I6I12_04540.
  N1-(5-Phospho-alpha-D-ribosyl)-5,6-dimethylbenzimidazole => alpha-Ribazole. N1-(5-Phospho-alpha-D-ribosyl)-5,6-dimethylbenzimidazole + H2O <=> alpha-Ribazole + Orthophosphate (R04594, EC 3.1.3.73). Catalysed by ribonuclease H / adenosylcobalamin/alpha-ribazole phosphatase: I6I12_04370.
  Uroporphyrinogen I => Coproporphyrinogen I. Uroporphyrinogen I <=> Coproporphyrinogen I + 4 CO2 (R04972, EC 4.1.1.37). Catalysed by uroporphyrinogen decarboxylase: hemE.
  Fe2+ => Fe3+. Oxygen + 4 Fe2+ + 4 H+ <=> 4 Fe3+ + 2 H2O (R00078, EC 1.16.3.1). Catalysed by multicopper oxidase: I6I12_00815.
  Heme => Heme O. Heme + H2O + trans,trans-Farnesyl diphosphate <=> Heme O + Diphosphate (R07411, EC 2.5.1.141). Catalysed by heme o synthase: I6I12_06470.
  Heme O => Heme A. Heme O + H2O + 2 Acceptor <=> Heme A + 2 Reduced acceptor (R07412, EC 1.17.99.9). Catalysed by heme a synthase: I6I12_06480.

The pathway described above: Porphyrin metabolism - Corynebacterium kefirresidentii
KEGG pathway ckf00860
Class: Metabolism > Metabolism of cofactors and vitamins

[Modules complete in this genome]
  Heme biosynthesis, bacteria, glutamyl-tRNA => coproporphyrin III => heme (M00926)
